Lipoprotein biosynthesis (signal peptide cleavage) in Marinobacter oulmenensis

Class: Protein modification. Proteins placed by automatic annotation (unreviewed entries).

Other members. Genes: lspA (HNR38_002664, A0A840UAK9)
